Monobactam biosynthesis - Xylanimonas allomyrinae
KEGG pathway xyl00261
Organism: Xylanimonas allomyrinae (Prokaryotes > Bacteria > Actinomycetota > Xylanimonas)
Projected from a reference pathway through KEGG orthologs, so not all of it need apply to this organism.
Only part of this genome's gene assignments is listed here.
Class: Metabolism > Biosynthesis of other secondary metabolites

Reactions
Pyruvate + L-Aspartate 4-semialdehyde => (2S,4S)-4-Hydroxy-2,3,4,5-tetrahydrodipicolinate. L-Aspartate 4-semialdehyde + Pyruvate <=> (2S,4S)-4-Hydroxy-2,3,4,5-tetrahydrodipicolinate + H2O (R10147, EC 4.3.3.7). Catalysed by 4-hydroxy-tetrahydrodipicolinate synthase: dapA (ET495_01340), dapA (ET495_02335).
(2S,4S)-4-Hydroxy-2,3,4,5-tetrahydrodipicolinate => 2,3,4,5-Tetrahydrodipicolinate. 2,3,4,5-Tetrahydrodipicolinate + NAD+ + H2O <=> (2S,4S)-4-Hydroxy-2,3,4,5-tetrahydrodipicolinate + NADH + H+ (R04198, EC 1.17.1.8). Catalysed by 4-hydroxy-tetrahydrodipicolinate reductase: dapB (ET495_01365), ET495_02295.
(2S,4S)-4-Hydroxy-2,3,4,5-tetrahydrodipicolinate => 2,3,4,5-Tetrahydrodipicolinate. 2,3,4,5-Tetrahydrodipicolinate + NADP+ + H2O <=> (2S,4S)-4-Hydroxy-2,3,4,5-tetrahydrodipicolinate + NADPH + H+ (R04199, EC 1.17.1.8). Catalysed by 4-hydroxy-tetrahydrodipicolinate reductase: dapB, ET495_02295.

Other genes on the map
ET495_14495: aspartate-semialdehyde dehydrogenase [K00133; EC 1.2.1.11]
